EMBL GEMs Caryophanon latum DSM 14151: genome-scale metabolic model of Caryophanon latum DSM 14151
Built automatically with CarveMe from the RefSeq genome (Machado et al. 2018, PMID 30192979).

The model has 1346 reactions, 971 metabolites and 645 genes. Metabolites by compartment: cytosol 671, periplasm 153, extracellular space 147.
The model file names no subsystems; reactions are grouped by the subsystem or pathway that their identifiers have in BiGG, VMH, KEGG or MetaCyc, so a group may be only a fragment of its pathway.

Subsystems (reactions, genes):
- Exchange and demand reactions: 146, 0
- Transport, Inner Membrane: 98, 32
- Nucleotide Salvage Pathway: 95, 56
- Glycerophospholipid metabolism: 91, 11
- Cofactor and Prosthetic Group Biosynthesis: 85, 78
- Transport, Outer Membrane Porin: 67, 2
- Cell Envelope Biosynthesis: 67, 25
- Transport: 62, 65
- Alternate Carbon Metabolism: 57, 44
- Membrane Lipid Metabolism: 43, 17
- Transport, extracellular: 36, 27
- Inorganic Ion Transport and Metabolism: 27, 6
- Arginine and proline metabolism: 23, 20
- Amino acids and related molecules: 21, 19
- Methionine Metabolism: 21, 10
- Tyrosine, Tryptophan, and Phenylalanine Metabolism: 20, 25
- Reactions with no subsystem: 20, 16
- Valine, leucine, and isoleucine metabolism: 19, 16
- Purine and Pyrimidine Biosynthesis: 19, 22
- Glycolysis / Gluconeogenesis: 18, 20
- Aromatic Compounds Degradation, Toluene Pathway: 17, 8
- Transport, Outer Membrane: 14, 1
- Cysteine Metabolism: 14, 17
- Nucleotides and nucleic acids: 13, 8
- Citric Acid Cycle: 13, 18
- Threonine and Lysine Metabolism: 13, 14
- Murein Recycling: 12, 6
- Folate Metabolism: 11, 10
- Murein Biosynthesis: 11, 6
- Histidine metabolism: 9, 9
- Oxidative Phosphorylation: 8, 10
- Glycine and Serine Metabolism: 8, 9
- Carbohydrates and related molecules: 7, 7
- Valine, leucine and isoleucine degradation: 7, 9
- Lipids: 6, 7
- Pentose phosphate pathway: 6, 5
- Aromatic Compounds Degradation, B Ketoadipate pathway: 5, 3
- 4 hydroxyphenylacetate catabolism: 5, 5
- Vitamins and Cofactor Biosynthesis: 5, 3
- Amino Acid Metabolism: 5, 4
- Alanine and Aspartate Metabolism: 5, 7
- Anaplerotic Reactions: 5, 6
- Pyruvate metabolism: 4, 3
- Nucleotide Metabolism: 4, 4
- TCA cycle: 4, 4
- Sulfur metabolism: 4, 3
- Pyrimidine metabolism: 4, 4
- Glutamate metabolism: 4, 6
- Nitrogen metabolism: 4, 1
- Tyrosine metabolism: 3, 2
- Fatty Acid Degradation: 3, 8
- Glycine, serine and threonine metabolism: 3, 2
- Aromatic Compound degradation: 3, 2
- Membrane bioenergetics: 3, 8
- Purine metabolism: 3, 3
- Fatty acid activation: 3, 3
- Glyoxylate Metabolism: 3, 1
- Methylglyoxal Metabolism: 3, 4
- Coenzymes and prosthetic groups: 3, 2
- Nucleotides: 2, 2
- Glycerolipid metabolism: 2, 4
- ATP-driven transport: 2, 8
- Butanoate metabolism: 2, 2
- Folate biosynthesis: 2, 2
- Riboflavin metabolism: 2, 3
- Fructose and mannose metabolism: 2, 2
- Phosphate and sulfur: 2, 2
- Calvin cycle/Pentose phosphate pathway: 2, 1
- Central Metabolism: 2, 3
- Biomass and maintenance functions: 2, 4
- Respiration: 2, 2
- Ubiquinone and other terpenoid-quinone biosynthesis: 1, 1
- Benzoate degradation: 1, 1
- Urea cycle and metabolism of amino groups: 1, 1
- Vitamins & Cofactor Biosynthesis: 1, 1
- Alternate Carbon, Butanediol Metabolism: 1, 3
- Purine metabolism (De novo): 1, 2
- Stickland Reaction: 1, 1
- Redox Metabolism: 1, 2
- Ubiquinone Biosynthesis: 1, 0
- Phenylalanine, tyrosine and tryptophan biosynthesis: 1, 2
- Respiratory chain: 1, 0
- One carbon pool by folate: 1, 1
- Glyoxylate and dicarboxylate metabolism: 1, 3
- Terpenoid backbone biosynthesis: 1, 1
- Energy Metabolism: 1, 0
- Channel-type facilitator: 1, 6
- Photosynthesis: 1, 1
- Wood Ljungadhl Pathway: 1, 0
- Nicotinate and nicotinamide metabolism: 1, 1
- Fatty Acid Metabolism: 1, 0
- NAD Metabolism: 1, 1
- Propanoate metabolism: 1, 2
- Carbon fixation: 1, 0
- Secondary transporters: 1, 0
- SUCC transport: 1, 1
- Cofactor and Prosthetic Group Metabolism: 1, 6
- Thiamine metabolism: 1, 1
- Tryptophan metabolism: 1, 3
- Aminosugar metabolism: 1, 1
- UREA CYCLE: 1, 0

Biomass reaction Biomass reaction: 0.000215957 10-Formyltetrahydrofolate + 0.497466 L-Alanine + 0.000215957 S-Adenosyl-L-methionine + 0.286451 L-Arginine + 0.233442 L-Asparagine + 0.233442 L-Aspartate + 52.4155 ATP + 0.00504062 Calcium + 0.00504062 Chloride + 0.000557809 Coenzyme A + 9.68419e-05 Co2+ + 0.129292 CTP + 0.000686609 Cu2+ + 0.0886878 L-Cysteine + 0.0253397 DATP + 0.0261638 DCTP + 0.0261638 DGTP + 0.0253397 DTTP + 0.000215957 Flavin adenine dinucleotide oxidized + 0.00650293 Fe2+ + 0.00756142 Fe3+ + 0.254849 L-Glutamine + 0.254849 L-Glutamate + 0.59329 Glycine + 0.208303 GTP + 47.0666 H2O + 0.0917461 L-Histidine + 0.281354 L-Isoleucine + 0.189029 Potassium + 0.436303 L-Leucine + 0.332324 L-Lysine + 0.148832 L-Methionine + 0.00840103 Magnesium + 0.000215957 5,10-Methylenetetrahydrofolate + 0.000669178 Mn2+ + 9.68419e-05 Menaquinol 8 + 0.00177318 Nicotinamide adenine dinucleotide + 0.000432883 Nicotinamide adenine dinucleotide phosphate + 0.179414 L-Phenylalanine + 0.214074 L-Proline + 0.000215957 Pyridoxal 5'-phosphate + 0.000215957 Riboflavin + 0.208977 L-Serine + 0.004201 Sulfate + 0.000215957 5,6,7,8-Tetrahydrofolate + 0.000215957 Thiamine diphosphate + 0.245675 L-Threonine + 0.0550478 L-Tryptophan + 0.133541 L-Tyrosine + 0.0968419 Undecaprenyl-diphospho-N-acetylmuramoyl-(N-acetylglucosamine)-L-ala-D-glu-meso-2,6-diaminopimeloyl-D-ala-D-ala + 0.139553 UTP + 0.409798 L-Valine + 0.000330231 Zinc => 52.2462 ADP + 52.2462 H+ + 52.242 Phosphate + 0.749462 Diphosphate